GMP biosynthesis in Schistosoma curassoni

Class: Purine metabolism. Proteins placed by automatic annotation (unreviewed entries).

Other members. Genes: SCUD_LOCUS11767 (A0A3P8DS53)
